MapMan bin: Protein modification > phosphorylation > protein serine/threonine phosphatase superfamily > PPP Fe-Zn-dependent phosphatase families > PP4-class phosphatase complex > regulatory component PP4R3
Species: Oryza sativa ssp. indica
Database: MapMan bin assignment (PLAZA 5.0)
Identifier: 18.4.25.1.3.3
Parent bin: Protein modification > phosphorylation > protein serine/threonine phosphatase superfamily > PPP Fe-Zn-dependent phosphatase families > PP4-class phosphatase complex

Genes assigned to this bin (2):
- OsR498G0100861600.01
- OsR498G0509774100.01
